L-methionine biosynthesis via de novo pathway in Flavobacterium lacus

Class: Amino-acid biosynthesis. Proteins placed by automatic annotation (unreviewed entries).

Sub-pathway: L-homoserine from L-aspartate
Step 1 of 3: aspartate kinase (EC 2.7.2.4). Genes: B0I10_103265 (A0A328WUK6)
  L-aspartate + ATP = 4-phospho-L-aspartate + ADP [RHEA:23776]
Step 1 of 3: aspartate kinase (EC 2.7.2.4); homoserine dehydrogenase (EC 1.1.1.3). Genes: B0I10_10977 (A0A328WU74)
  L-aspartate + ATP = 4-phospho-L-aspartate + ADP [RHEA:23776]
  L-homoserine + NAD(+) = L-aspartate 4-semialdehyde + NADH + H(+) [RHEA:15757]
  L-homoserine + NADP(+) = L-aspartate 4-semialdehyde + NADPH + H(+) [RHEA:15761]
Step 2 of 3: aspartate-semialdehyde dehydrogenase (EC 1.2.1.11). Genes: asd (B0I10_12010, A0A328WJ77)
  L-aspartate 4-semialdehyde + phosphate + NADP(+) = 4-phospho-L-aspartate + NADPH + H(+) [RHEA:24284]
Step 3 of 3: homoserine dehydrogenase (EC 1.1.1.3). Genes: B0I10_10223 (A0A328X4G2)
  L-homoserine + NAD(+) = L-aspartate 4-semialdehyde + NADH + H(+) [RHEA:15757]
  L-homoserine + NADP(+) = L-aspartate 4-semialdehyde + NADPH + H(+) [RHEA:15761]

Sub-pathway: L-methionine from L-homocysteine (MetH route)
Step 1 of 1: methionine synthase (EC 2.1.1.13). Genes: B0I10_10219 (A0A328WY73)
  (6S)-5-methyl-5,6,7,8-tetrahydrofolate + L-homocysteine = (6S)-5,6,7,8-tetrahydrofolate + L-methionine [RHEA:11172]
